Type II secretion/Type IV pili in Conexibacter woesei DSM 14684

Genome GCF_000025265.1 (Actinomycetota); 1 of 27 orthologous groups present.

- GspO, Type II secretion system/type IV prepilin peptidase GspO/PulO/PilD (COG1989): CWOE_RS15235 (WP_160165521.1, 188 aa)
Not found in this genome: EpsS (COG6003), FimT (COG4970), GspC (COG3031), GspD (COG1450), GspE (COG2804), GspF (COG1459), GspL (COG4972), GspM (COG3166), GspN (COG6001), GspO (COG2165), GspS (COG6002), ComE (COG4796), PulJ (COG4795), PilO (COG3167), FimV (COG3170), PilA (COG4969), PilE (COG4968), PilF (COG3063), PilJ (COG6004), PilT (COG2805), PilV (COG4967), PilW (COG4966), PilX (COG4726), PilY1 (COG3419), PilX2 (COG6006), PilY2 (COG6005)
